# Photosynthesis > photophosphorylation > chlororespiration > NADH dehydrogenase-like (NDH) complex > subcomplex B > component PnsB2/NDF2

Organism: Setaria italica
Source: MapMan bin assignment (PLAZA 5.0)

Genes assigned to this bin (1):
- Seita.9G534200

Identifier: 1.1.8.1.3.2
Parent bin: Photosynthesis > photophosphorylation > chlororespiration > NADH dehydrogenase-like (NDH) complex > subcomplex B
